D-ribose degradation in Actinokineospora alba

Class: Carbohydrate metabolism. Proteins placed by automatic annotation (unreviewed entries).

Sub-pathway: D-ribose 5-phosphate from beta-D-ribopyranose
Step 2 of 2: ribokinase (EC 2.7.1.15). Genes: rbsK (SAMN05192558_106429, A0A1H0Q8A1)
  D-ribose + ATP = D-ribose 5-phosphate + ADP + H(+) [RHEA:13697]
